Na+-translocating Fd:NADH oxidoreductase in Desulfotalea psychrophila LSv54

Genome GCF_000025945.1 (Thermodesulfobacteriota); 5 of 6 orthologous groups present.

- RnfA, Na+-translocating ferredoxin:NAD+ oxidoreductase RNF, RnfA subunit (COG4657; EC 7.2.1.2): DP_RS16615 (WP_011188019.1, 312 aa)
  2 reduced [2Fe-2S]-[ferredoxin] + Na(+)(in) + NAD(+) + H(+) = 2 oxidized [2Fe-2S]-[ferredoxin] + Na(+)(out) + NADH
- RnfB, Na+-translocating ferredoxin:NAD+ oxidoreductase RNF, RnfB subunit (COG2878; EC 7.2.1.2): DP_RS03410 (WP_083818927.1, 627 aa), DP_RS03955 (WP_011188020.1, 291 aa)
  2 reduced [2Fe-2S]-[ferredoxin] + Na(+)(in) + NAD(+) + H(+) = 2 oxidized [2Fe-2S]-[ferredoxin] + Na(+)(out) + NADH
- RnfC, Na+-translocating ferredoxin:NAD+ oxidoreductase  RNF, RnfC subunit (COG4656; EC 7.2.1.2): DP_RS03930 (WP_198408696.1, 428 aa), DP_RS15355 (WP_041278109.1, 445 aa), DP_RS15410 (WP_041278113.1, 445 aa)
  2 reduced [2Fe-2S]-[ferredoxin] + Na(+)(in) + NAD(+) + H(+) = 2 oxidized [2Fe-2S]-[ferredoxin] + Na(+)(out) + NADH
- RnfD, Na+-translocating ferredoxin:NAD+ oxidoreductase  RNF, RnfD subunit (COG4658; EC 7.2.1.2): DP_RS03935 (WP_041277602.1, 338 aa)
  2 reduced [2Fe-2S]-[ferredoxin] + Na(+)(in) + NAD(+) + H(+) = 2 oxidized [2Fe-2S]-[ferredoxin] + Na(+)(out) + NADH
- RnfE, Na+-translocating ferredoxin:NAD+ oxidoreductase  RNF, RnfE subunit (COG4660; EC 7.2.1.2): DP_RS03945 (WP_011188018.1, 206 aa)
  2 reduced [2Fe-2S]-[ferredoxin] + Na(+)(in) + NAD(+) + H(+) = 2 oxidized [2Fe-2S]-[ferredoxin] + Na(+)(out) + NADH
Not found in this genome: RnfG (COG4659)
